# Nicotinate and nicotinamide metabolism - Pleomorphochaeta caudata JCM 31475
KEGG pathway pcah00760
Organism: Pleomorphochaeta caudata JCM 31475 (Prokaryotes > Bacteria > Spirochaetota > Spirochaetales)
Derived from the reference map by orthology, which does not show that the pathway is active here.
Only part of this genome's gene assignments is listed here.
Class: Metabolism > Metabolism of cofactors and vitamins

## Reactions
- Deamino-NAD+ => NAD+. ATP + Deamino-NAD+ + L-Glutamine + H2O <=> AMP + Diphosphate + NAD+ + L-Glutamate (R00257, EC 6.3.5.1). Catalysed by NAD+ synthase (glutamine-hydrolysing): JCM31475_01160.
